Transport, extracellular in Flavobacterium frigidarium
Subsystem of Flavobacterium_frigidarium_A3_bc50_testmultiplegenomes (TheMEMOLab/SalmonMicrobialGenomeAtlas_SMGA), a genome-scale metabolic model of Flavobacterium frigidarium. It holds 66 reactions and 49 genes.

reaction | equation | compartment | EC | gene rule | PMID
12DGR180ti: 1,2 diacylglycerol transport (extracellular to cytoplasm, n-C18:0) | 1,2-Diacyl-sn-glycerol (dioctadecanoyl, n-C18:0) [extracellular space] => 1,2-Diacyl-sn-glycerol (dioctadecanoyl, n-C18:0) [cytosol] | several | - | - | -
2HYOXPLACt2r: 2-Hydroxyphenylacetate transport in via proton symport reversible | 2-Hydroxyphenylacetate [extracellular space] + proton [extracellular space] <=> 2-Hydroxyphenylacetate [cytosol] + proton [cytosol] | several | - | - | -
ACALDt: Acetaldehyde Reversible Transport | Acetaldehyde [extracellular space] <=> Acetaldehyde [cytosol] | several | - | - | -
ACtr: acetate transporter | Acetate [extracellular space] <=> Acetate [cytosol] | several | - | - | -
ADOCBLabc: Adenosylcobalamin transport via ABC system | Adenosylcobalamin [extracellular space] + ATP [cytosol] + Water [cytosol] => Adenosylcobalamin [cytosol] + ADP [cytosol] + proton [cytosol] + hydrogenphosphate [cytosol] | several | - | Flavobacterium_frigidarium_A3_bc50__testmultiplegenomes.RAST.CDS.963 or Flavobacterium_frigidarium_A3_bc50__testmultiplegenomes.RAST.CDS.964 or Flavobacterium_frigidarium_A3_bc50__testmultiplegenomes.RAST.CDS.962 | -
ALAALAabc: D-alanyl-D-alanine (DalaDala) transport via ABC system | D-Alanyl-D-alanine [extracellular space] + ATP [cytosol] + Water [cytosol] => ADP [cytosol] + D-Alanyl-D-alanine [cytosol] + proton [cytosol] + hydrogenphosphate [cytosol] | several | - | Flavobacterium_frigidarium_A3_bc50__testmultiplegenomes.RAST.CDS.576 or Flavobacterium_frigidarium_A3_bc50__testmultiplegenomes.RAST.CDS.2733 or Flavobacterium_frigidarium_A3_bc50__testmultiplegenomes.RAST.CDS.2345 or Flavobacterium_frigidarium_A3_bc50__testmultiplegenomes.RAST.CDS.241 or Flavobacterium_frigidarium_A3_bc50__testmultiplegenomes.RAST.CDS.2169 | -
ARGt2: L arginine transport in via proton symport | L-arginine [extracellular space] + proton [extracellular space] => L-arginine [cytosol] + proton [cytosol] | several | - | - | -
ARSENBt2: arsenobetaine transport in via proton symport | Arsenobetaine [extracellular space] + proton [extracellular space] <=> Arsenobetaine [cytosol] + proton [cytosol] | several | - | Flavobacterium_frigidarium_A3_bc50__testmultiplegenomes.RAST.CDS.1512 | -
ASPt2r: L-aspartate reversible transport via proton symport | L-aspartate [extracellular space] + proton [extracellular space] <=> L-aspartate [cytosol] + proton [cytosol] | several | - | Flavobacterium_frigidarium_A3_bc50__testmultiplegenomes.RAST.CDS.1445 | -
BTNt2: Biotin Reversible Transport via Proton Symport | Biotin [extracellular space] + proton [extracellular space] <=> Biotin [cytosol] + proton [cytosol] | several | - | - | -
BZAMt2r: Benzamide transport via proton symport | Benzamide [extracellular space] + proton [extracellular space] <=> Benzamide [cytosol] + proton [cytosol] | several | - | - | -
BZte: beta-glucuronidase reaction product export Benzoate | benzoate [cytosol] => benzoate [extracellular space] | several | - | - | -
CAt4i: Calcium transport via proton antiport, irreversible | calcium(2+) [extracellular space] + proton [cytosol] => calcium(2+) [cytosol] + proton [extracellular space] | several | - | - | -
CBL1abc: Cob(1)alamin transport via ABC system | ATP [cytosol] + Cob(I)alamin [extracellular space] + Water [cytosol] => ADP [cytosol] + Cob(I)alamin [cytosol] + proton [cytosol] + hydrogenphosphate [cytosol] | several | 3.6.3.33 | Flavobacterium_frigidarium_A3_bc50__testmultiplegenomes.RAST.CDS.965 or Flavobacterium_frigidarium_A3_bc50__testmultiplegenomes.RAST.CDS.964 or Flavobacterium_frigidarium_A3_bc50__testmultiplegenomes.RAST.CDS.963 or Flavobacterium_frigidarium_A3_bc50__testmultiplegenomes.RAST.CDS.962 | -
CD2abc1: cadmium transport out via ABC system | ATP [cytosol] + Cadmium [cytosol] + Water [cytosol] => ADP [cytosol] + Cadmium [extracellular space] + proton [cytosol] + hydrogenphosphate [cytosol] | several | 3.6.3.3, 3.6.3.46 | Flavobacterium_frigidarium_A3_bc50__testmultiplegenomes.RAST.CDS.1358 or Flavobacterium_frigidarium_A3_bc50__testmultiplegenomes.RAST.CDS.1361 or Flavobacterium_frigidarium_A3_bc50__testmultiplegenomes.RAST.CDS.1439 or Flavobacterium_frigidarium_A3_bc50__testmultiplegenomes.RAST.CDS.1352 or Flavobacterium_frigidarium_A3_bc50__testmultiplegenomes.RAST.CDS.2985 | -
CGLYabc: L-cysteinylglycine transport via ABC system | ATP [cytosol] + L-cysteinylglycine [extracellular space] + Water [cytosol] => ADP [cytosol] + L-cysteinylglycine [cytosol] + proton [cytosol] + hydrogenphosphate [cytosol] | several | - | Flavobacterium_frigidarium_A3_bc50__testmultiplegenomes.RAST.CDS.2169 or Flavobacterium_frigidarium_A3_bc50__testmultiplegenomes.RAST.CDS.576 or Flavobacterium_frigidarium_A3_bc50__testmultiplegenomes.RAST.CDS.2733 or Flavobacterium_frigidarium_A3_bc50__testmultiplegenomes.RAST.CDS.2345 or Flavobacterium_frigidarium_A3_bc50__testmultiplegenomes.RAST.CDS.241 | -
CHLt2r: choline transport via proton symport, reversible | Choline [extracellular space] + proton [extracellular space] <=> Choline [cytosol] + proton [cytosol] | several | - | Flavobacterium_frigidarium_A3_bc50__testmultiplegenomes.RAST.CDS.1149 | -
CO2t: CO2 Transporter via Diffusion | Carbon dioxide [extracellular space] <=> Carbon dioxide [cytosol] | several | - | - | -
COBALTt5: cobalt transport in/out via permease (no H+) | Co2+ [cytosol] <=> Co2+ [extracellular space] | several | - | Flavobacterium_frigidarium_A3_bc50__testmultiplegenomes.RAST.CDS.2367 or Flavobacterium_frigidarium_A3_bc50__testmultiplegenomes.RAST.CDS.837 | -
DDCAt: Fatty acid (dodecanoate) transport via facilitated irreversible diffusion | laurate [extracellular space] <=> laurate [cytosol] | several | - | - | -
D_LACt2: D-Lactate Transport via Proton Symport | proton [extracellular space] + D-lactate [extracellular space] <=> proton [cytosol] + D-lactate [cytosol] | several | - | - | -
ETOHt2r: ethanol reversible transport via proton symport | Ethanol [extracellular space] + proton [extracellular space] <=> Ethanol [cytosol] + proton [cytosol] | several | - | - | -
FE2t: Transport of Iron (Fe2+) | Fe2+ [extracellular space] => Fe2+ [cytosol] | several | - | Flavobacterium_frigidarium_A3_bc50__testmultiplegenomes.RAST.CDS.261 | -
FE3abc: iron (III) transport via ABC system | ATP [cytosol] + Fe3+ [extracellular space] + Water [cytosol] => ADP [cytosol] + Fe3+ [cytosol] + proton [cytosol] + hydrogenphosphate [cytosol] | several | 3.6.3.30 | - | -
GCALDt: Glycoaldehydye reversible transport | glycolaldehyde [extracellular space] <=> glycolaldehyde [cytosol] | several | - | - | -
GLUt2r: L-glutamate transport via proton symport, reversible | L-glutamate [extracellular space] + proton [extracellular space] <=> L-glutamate [cytosol] + proton [cytosol] | several | - | Flavobacterium_frigidarium_A3_bc50__testmultiplegenomes.RAST.CDS.1445 | -
GLYBt2r: Glycine betaine transport via proton symport, reversible | glycine betaine [extracellular space] + proton [extracellular space] <=> glycine betaine [cytosol] + proton [cytosol] | several | - | Flavobacterium_frigidarium_A3_bc50__testmultiplegenomes.RAST.CDS.1512 | -
GLYCt: Glycerol Transport via Channel | Glycerol [cytosol] <=> Glycerol [extracellular space] | several | - | Flavobacterium_frigidarium_A3_bc50__testmultiplegenomes.RAST.CDS.2868 | -
H2Ot: H2O Transport via Diffusion | Water [extracellular space] <=> Water [cytosol] | several | - | - | -
HDCAtr: Fatty Acid Transport via Diffusion | Hexadecanoate (n-C16:0) [extracellular space] <=> Hexadecanoate (n-C16:0) [cytosol] | several | - | - | -
HEMEti: Heme transport via ABC system | ATP [cytosol] + Water [cytosol] + Protoheme [extracellular space] => ADP [cytosol] + proton [cytosol] + Protoheme [cytosol] + hydrogenphosphate [cytosol] | several | 3.6.3.41 | - | -
HG2abc: Mercury (Hg+2) ABC transporter | ATP [cytosol] + Water [cytosol] + Hg2+ [cytosol] => ADP [cytosol] + proton [cytosol] + Hg2+ [extracellular space] + hydrogenphosphate [cytosol] | several | - | Flavobacterium_frigidarium_A3_bc50__testmultiplegenomes.RAST.CDS.1439 or Flavobacterium_frigidarium_A3_bc50__testmultiplegenomes.RAST.CDS.1352 or Flavobacterium_frigidarium_A3_bc50__testmultiplegenomes.RAST.CDS.2985 or Flavobacterium_frigidarium_A3_bc50__testmultiplegenomes.RAST.CDS.1358 or Flavobacterium_frigidarium_A3_bc50__testmultiplegenomes.RAST.CDS.1361 | -
ILEt2r: L-isoleucine reversible transport via proton symport | proton [extracellular space] + L-isoleucine [extracellular space] <=> proton [cytosol] + L-isoleucine [cytosol] | several | - | - | -
Kabc: Potassium ABC transporter | ATP [cytosol] + Water [cytosol] + potassium [extracellular space] => ADP [cytosol] + proton [cytosol] + potassium [cytosol] + hydrogenphosphate [cytosol] | several | 3.6.3.10, 3.6.3.12 | Flavobacterium_frigidarium_A3_bc50__testmultiplegenomes.RAST.CDS.1688 or Flavobacterium_frigidarium_A3_bc50__testmultiplegenomes.RAST.CDS.1689 or Flavobacterium_frigidarium_A3_bc50__testmultiplegenomes.RAST.CDS.1687 | -
Kt1r: potassium transport via uniport reversible (facilitated diffusion) | potassium [extracellular space] <=> potassium [cytosol] | several | - | - | -
ZN2t4: Zinc transport out via antiport | proton [extracellular space] + potassium [extracellular space] + Zinc [cytosol] <=> proton [cytosol] + potassium [cytosol] + Zinc [extracellular space] | several | - | - | -
Kt2: potassium irreversible transport  via proton symport | proton [extracellular space] + potassium [extracellular space] => proton [cytosol] + potassium [cytosol] | several | - | Flavobacterium_frigidarium_A3_bc50__testmultiplegenomes.RAST.CDS.2510 | -
MNt2: manganese transport in via proton symport | proton [extracellular space] + Mn2+ [extracellular space] => proton [cytosol] + Mn2+ [cytosol] | several | - | Flavobacterium_frigidarium_A3_bc50__testmultiplegenomes.RAST.CDS.258 | -
NACt2r: Nicotinic acid transport by proton symport reversible | proton [cytosol] + Nicotinate [cytosol] <=> proton [extracellular space] + Nicotinate [extracellular space] | several | - | - | -
NAt3_1: Sodium Proton Antiporter (H:Na Is 1:1) | proton [extracellular space] + Sodium [cytosol] <=> proton [cytosol] + Sodium [extracellular space] | several | - | Flavobacterium_frigidarium_A3_bc50__testmultiplegenomes.RAST.CDS.1171 or Flavobacterium_frigidarium_A3_bc50__testmultiplegenomes.RAST.CDS.2506 or Flavobacterium_frigidarium_A3_bc50__testmultiplegenomes.RAST.CDS.3079 or Flavobacterium_frigidarium_A3_bc50__testmultiplegenomes.RAST.CDS.1273 or (Flavobacterium_frigidarium_A3_bc50__testmultiplegenomes.RAST.CDS.307 or Flavobacterium_frigidarium_A3_bc50__testmultiplegenomes.RAST.CDS.308) or Flavobacterium_frigidarium_A3_bc50__testmultiplegenomes.RAST.CDS.2295 or Flavobacterium_frigidarium_A3_bc50__testmultiplegenomes.RAST.CDS.2895 or Flavobacterium_frigidarium_A3_bc50__testmultiplegenomes.RAST.CDS.563 | -
NH4tb: Transport of Ammonium ion | Ammonium [extracellular space] <=> Ammonium [cytosol] | several | - | - | -
NMNP: NMN permease | NMN [extracellular space] => NMN [cytosol] | several | - | Flavobacterium_frigidarium_A3_bc50__testmultiplegenomes.RAST.CDS.3106 | -
NO2t2r: nitrite transport in via proton symport, reversible | proton [extracellular space] + Nitrite [extracellular space] <=> proton [cytosol] + Nitrite [cytosol] | several | - | Flavobacterium_frigidarium_A3_bc50__testmultiplegenomes.RAST.CDS.1186 | -
NO3t2: nitrate transport in via proton symport | proton [extracellular space] + Nitrate [extracellular space] => proton [cytosol] + Nitrate [cytosol] | several | - | Flavobacterium_frigidarium_A3_bc50__testmultiplegenomes.RAST.CDS.1186 | -
O2t5i: O2 transport in via diffusion | O2 [extracellular space] => O2 [cytosol] | several | - | - | -
PBt: Lead (Pb+2) ABC transporter | ATP [cytosol] + Water [cytosol] + Lead [cytosol] => ADP [cytosol] + proton [cytosol] + Lead [extracellular space] + hydrogenphosphate [cytosol] | several | - | Flavobacterium_frigidarium_A3_bc50__testmultiplegenomes.RAST.CDS.1358 or Flavobacterium_frigidarium_A3_bc50__testmultiplegenomes.RAST.CDS.1361 or Flavobacterium_frigidarium_A3_bc50__testmultiplegenomes.RAST.CDS.1439 or Flavobacterium_frigidarium_A3_bc50__testmultiplegenomes.RAST.CDS.2985 or Flavobacterium_frigidarium_A3_bc50__testmultiplegenomes.RAST.CDS.1352 | -
PHEt2r: L-phenylalanine reversible transport via proton symport | proton [extracellular space] + L-phenylalanine [extracellular space] <=> proton [cytosol] + L-phenylalanine [cytosol] | several | - | - | -
PIabc: phosphate transport via ABC system | ATP [cytosol] + Water [cytosol] + hydrogenphosphate [extracellular space] => ADP [cytosol] + proton [cytosol] + 2 hydrogenphosphate [cytosol] | several | 3.6.3.27 | Flavobacterium_frigidarium_A3_bc50__testmultiplegenomes.RAST.CDS.3166 or Flavobacterium_frigidarium_A3_bc50__testmultiplegenomes.RAST.CDS.3165 or Flavobacterium_frigidarium_A3_bc50__testmultiplegenomes.RAST.CDS.3163 or Flavobacterium_frigidarium_A3_bc50__testmultiplegenomes.RAST.CDS.3289 or Flavobacterium_frigidarium_A3_bc50__testmultiplegenomes.RAST.CDS.3164 | -
PIt6b: Transport of Orthophosphate | proton [extracellular space] + hydrogenphosphate [extracellular space] <=> proton [cytosol] + hydrogenphosphate [cytosol] | several | - | Flavobacterium_frigidarium_A3_bc50__testmultiplegenomes.RAST.CDS.1328 | -
PPIt2e: Diphosphate export via proton symport | proton [cytosol] + Diphosphate [cytosol] => proton [extracellular space] + Diphosphate [extracellular space] | several | - | Flavobacterium_frigidarium_A3_bc50__testmultiplegenomes.RAST.CDS.1328 | -
PYDXtr: Transport of Pyridoxal | Pyridoxal [extracellular space] <=> Pyridoxal [cytosol] | several | - | - | -
RIBFLVt2r: riboflavin transport in via proton symport reversible | proton [extracellular space] + Riboflavin [extracellular space] <=> proton [cytosol] + Riboflavin [cytosol] | several | - | - | -
SHEMEabc: Siroheme transport via ABC system | ATP [cytosol] + Water [cytosol] + Siroheme [extracellular space] => ADP [cytosol] + proton [cytosol] + hydrogenphosphate [cytosol] + Siroheme [cytosol] | several | - | - | -
SO4t2: sulfate transport in via proton symport | proton [extracellular space] + sulfate [extracellular space] <=> proton [cytosol] + sulfate [cytosol] | several | - | Flavobacterium_frigidarium_A3_bc50__testmultiplegenomes.RAST.CDS.2523 | -
SPMDabc: spermidine transport via ABC system | ATP [cytosol] + Water [cytosol] + Spermidine [extracellular space] => ADP [cytosol] + proton [cytosol] + hydrogenphosphate [cytosol] + Spermidine [cytosol] | several | 3.6.3.31 | - | -
SUCCt2r: succinate transport via proton symport | proton [extracellular space] + Succinate [extracellular space] <=> proton [cytosol] + Succinate [cytosol] | several | - | - | -
THMt3: Thiamine Transport in via Proton Antiport | proton [cytosol] + Thiamin [extracellular space] <=> proton [extracellular space] + Thiamin [cytosol] | several | - | - | -
TRPt2r: L-tryptophan reversible transport via proton symport | proton [extracellular space] + L-tryptophan [extracellular space] <=> proton [cytosol] + L-tryptophan [cytosol] | several | - | - | -
VALt2r: L-valine reversible transport via proton symport | proton [extracellular space] + L-valine [extracellular space] <=> proton [cytosol] + L-valine [cytosol] | several | - | - | -
XTSNt2r: Xanthosine transport via proton symport (periplasm) | proton [extracellular space] + xanthosine [extracellular space] <=> proton [cytosol] + xanthosine [cytosol] | several | - | Flavobacterium_frigidarium_A3_bc50__testmultiplegenomes.RAST.CDS.1972 | -
XYLt: D-Xylose Reversible Transport | aldehydo-D-xylose [extracellular space] <=> aldehydo-D-xylose [cytosol] | several | - | Flavobacterium_frigidarium_A3_bc50__testmultiplegenomes.RAST.CDS.897 | -
r2137: Major Facilitator(MFS) TCDB:2.A.1.14.6 | Chloride [extracellular space] <=> Chloride [cytosol] | several | - | (Flavobacterium_frigidarium_A3_bc50__testmultiplegenomes.RAST.CDS.1742 or Flavobacterium_frigidarium_A3_bc50__testmultiplegenomes.RAST.CDS.2464) or (Flavobacterium_frigidarium_A3_bc50__testmultiplegenomes.RAST.CDS.2464 or Flavobacterium_frigidarium_A3_bc50__testmultiplegenomes.RAST.CDS.1742) | -
Cuabc: Copper transport via ABC system | ATP [cytosol] + Cu2+ [extracellular space] + Water [cytosol] => ADP [cytosol] + Cu2+ [cytosol] + proton [cytosol] + hydrogenphosphate [cytosol] | several | 3.6.3.4 | Flavobacterium_frigidarium_A3_bc50__testmultiplegenomes.RAST.CDS.2434 or Flavobacterium_frigidarium_A3_bc50__testmultiplegenomes.RAST.CDS.1439 or Flavobacterium_frigidarium_A3_bc50__testmultiplegenomes.RAST.CDS.2985 or Flavobacterium_frigidarium_A3_bc50__testmultiplegenomes.RAST.CDS.1352 or Flavobacterium_frigidarium_A3_bc50__testmultiplegenomes.RAST.CDS.1358 or Flavobacterium_frigidarium_A3_bc50__testmultiplegenomes.RAST.CDS.1361 | -
Cut1: Copper export via ATPase | ATP [cytosol] + Cu2+ [cytosol] + Water [cytosol] => ADP [cytosol] + Cu2+ [extracellular space] + proton [cytosol] + hydrogenphosphate [cytosol] | several | 3.6.3, 3.6.3.4 | Flavobacterium_frigidarium_A3_bc50__testmultiplegenomes.RAST.CDS.1361 or Flavobacterium_frigidarium_A3_bc50__testmultiplegenomes.RAST.CDS.1358 or Flavobacterium_frigidarium_A3_bc50__testmultiplegenomes.RAST.CDS.1352 or Flavobacterium_frigidarium_A3_bc50__testmultiplegenomes.RAST.CDS.2985 or Flavobacterium_frigidarium_A3_bc50__testmultiplegenomes.RAST.CDS.1439 or Flavobacterium_frigidarium_A3_bc50__testmultiplegenomes.RAST.CDS.2434 | -
MG2abc: magnesium transport via ABC system | ATP [cytosol] + Water [cytosol] + magnesium [extracellular space] => ADP [cytosol] + proton [cytosol] + magnesium [cytosol] + hydrogenphosphate [cytosol] | several | 3.6.3.2 | - | -
MGt5: magnesium transport in/out via permease (no H+) | magnesium [cytosol] <=> magnesium [extracellular space] | several | - | Flavobacterium_frigidarium_A3_bc50__testmultiplegenomes.RAST.CDS.2367 or Flavobacterium_frigidarium_A3_bc50__testmultiplegenomes.RAST.CDS.837 | -